L-methionine biosynthesis via de novo pathway in Petrotoga mexicana DSM 14811

Class: Amino-acid biosynthesis. Proteins placed by automatic annotation (unreviewed entries).

Sub-pathway: L-homoserine from L-aspartate
Step 1 of 3: aspartate kinase (EC 2.7.2.4). Genes: X927_00240 (A0A2K1PFC0)
  L-aspartate + ATP = 4-phospho-L-aspartate + ADP [RHEA:23776]
Step 3 of 3: homoserine dehydrogenase (EC 1.1.1.3). Genes: X927_09020 (A0A2K1P653)
  L-homoserine + NADP(+) = L-aspartate 4-semialdehyde + NADPH + H(+) [RHEA:15761]

Sub-pathway: L-methionine from L-homocysteine (MetH route)
Step 1 of 1: methionine synthase (EC 2.1.1.13). Genes: X927_03095 (A0A2K1PCC8)
  (6S)-5-methyl-5,6,7,8-tetrahydrofolate + L-homocysteine = (6S)-5,6,7,8-tetrahydrofolate + L-methionine [RHEA:11172]

Sub-pathway: O-acetyl-L-homoserine from L-homoserine
Step 1 of 1: homoserine O-acetyltransferase (EC 2.3.1.31). Genes: metAA (X927_01535, A0A2K1PDU3)
  L-homoserine + acetyl-CoA = O-acetyl-L-homoserine + CoA [RHEA:13701]
